Proteasomal Pup-dependent pathway in Streptomyces capillispiralis

Class: Protein degradation. Proteins placed by automatic annotation (unreviewed entries).

Other members. Genes: prcB (FHX78_11283, A0A561T8B8), prcA (FHX78_115635, A0A561TN79), pup (FHX78_115633, A0A561TN87), prcB (FHX78_115634, A0A561TNA1), pafA (FHX78_115638, A0A561TNI3)
